# Amino acid metabolism > biosynthesis > glutamate family > glutamate-derived amino acids > arginine > carbamoyl phosphate synthetase heterodimer

Organism: Beta vulgaris
Source: MapMan bin assignment (PLAZA 5.0)

Amino acid metabolism > biosynthesis > glutamate family > glutamate-derived amino acids > arginine > carbamoyl phosphate synthetase heterodimer > large subunit (1):
EL10Ac1g00972

Amino acid metabolism > biosynthesis > glutamate family > glutamate-derived amino acids > arginine > carbamoyl phosphate synthetase heterodimer > small subunit (2):
EL10Ac4g10006, EL10Ac7g16883

Identifier: 4.1.1.1.2.1
Parent bin: Amino acid metabolism > biosynthesis > glutamate family > glutamate-derived amino acids > arginine
Child terms with annotated genes: Amino acid metabolism > biosynthesis > glutamate family > glutamate-derived amino acids > arginine > carbamoyl phosphate synthetase heterodimer > large subunit (1); Amino acid metabolism > biosynthesis > glutamate family > glutamate-derived amino acids > arginine > carbamoyl phosphate synthetase heterodimer > small subunit (2)
